A KEGG organism pathway
Organism: Halomonas beimenensis (Prokaryotes > Bacteria > other Gammaproteobacteria > Halomonas)
The steps and any description are KEGG's general ones. This genome's genes are matched to them by orthology.

[Reactions]
  Cholesterol => Cholest-4-en-3-one. Cholesterol + Oxygen <=> Cholest-4-en-3-one + Hydrogen peroxide (R01459, EC 1.1.3.6). Catalysed by cholesterol oxidase: choD (BEI_3106).
  3-[(3aS,4S,5R,7aS)-5-Hydroxy-7a-methyl-1-oxooctahydro-1H-inden-4-yl]-3-oxopropanoyl-CoA => Acetyl-CoA + (3aS,4S,5R,7aS)-5-Hydroxy-7a-methyl-1-oxooctahydro-1H-indene-4-carboxyl-CoA. 3-[(3aS,4S,5R,7aS)-5-Hydroxy-7a-methyl-1-oxooctahydro-1H-inden-4-yl]-3-oxopropanoyl-CoA + CoA <=> (3aS,4S,5R,7aS)-5-Hydroxy-7a-methyl-1-oxooctahydro-1H-indene-4-carboxyl-CoA + Acetyl-CoA (R13479, EC 2.3.1.16). Catalysed by acetyl-CoA acyltransferase: fadA (BEI_0924), BEI_2299.
  9-Carboxy-6-methyl-3,7-dioxononanoyl-CoA => Acetyl-CoA + 7-Carboxy-4-methyl-5-oxoheptanoyl-CoA. 9-Carboxy-6-methyl-3,7-dioxononanoyl-CoA + CoA <=> 7-Carboxy-4-methyl-5-oxoheptanoyl-CoA + Acetyl-CoA (R13483, EC 2.3.1.16). Catalysed by acetyl-CoA acyltransferase: fadA, BEI_2299.
  3,24-Dioxocholest-4-en-26-oyl-CoA => Propanoyl-CoA + 3-Oxochol-4-en-24-oyl-CoA. 3,24-Dioxocholest-4-en-26-oyl-CoA + CoA <=> 3-Oxochol-4-en-24-oyl-CoA + Propanoyl-CoA (R13467, EC 2.3.1.16). Catalysed by acetyl-CoA acyltransferase: fadA, BEI_2299.
  3,22-Dioxochol-4-en-24-oyl-CoA => Acetyl-CoA + 3-Oxopregnene-20-carboxyl-CoA. 3,22-Dioxochol-4-en-24-oyl-CoA + CoA <=> 3-Oxopregnene-20-carboxyl-CoA + Acetyl-CoA (R13471, EC 2.3.1.16). Catalysed by acetyl-CoA acyltransferase: fadA, BEI_2299.

Name of this pathway: Steroid degradation - Halomonas beimenensis
KEGG pathway hbe00984
Class: Metabolism > Xenobiotics biodegradation and metabolism
